A KEGG organism pathway
Organism: Akanthomyces muscarius (Eukaryotes > Fungi > Ascomycetes > Sordariomycetes)
Derived from the reference map by orthology, which does not show that the pathway is active here.

Genes:
- LMH87_011772: hypothetical protein [K11654; EC 5.6.2.-]
- LMH87_002479: hypothetical protein [K10752]
- LMH87_006469: hypothetical protein [K06067; EC 3.5.1.98]
- LMH87_008810: uncharacterized protein [K11648]
- LMH87_007015: hypothetical protein [K11649]
- LMH87_009806: hypothetical protein [K11650]
- LMH87_007351: hypothetical protein [K11665; EC 5.6.2.-]
- LMH87_006335: hypothetical protein [K11667]
- LMH87_004468: hypothetical protein [K05610; EC 3.4.19.12]
- LMH87_005842: hypothetical protein [K05610; EC 3.4.19.12]
- LMH87_009037: uncharacterized protein [K04499; EC 5.6.2.4]
- LMH87_011568: hypothetical protein [K11338; EC 5.6.2.3]
- LMH87_006333: hypothetical protein [K11672]
- LMH87_007469: hypothetical protein [K11673]
- LMH87_002713: hypothetical protein [K11675]
- LMH87_011996: hypothetical protein [K11676]
- LMH87_010777: hypothetical protein [K03140]
- LMH87_003908: hypothetical protein [K11680]
- LMH87_006102: hypothetical protein [K11400]
- LMH87_010322: hypothetical protein [K11661; EC 5.6.2.-]
- LMH87_010463: hypothetical protein [K11324]
- LMH87_003754: hypothetical protein [K11341]
- LMH87_003467: hypothetical protein [K11664]
- LMH87_003218: hypothetical protein [K11251]
- LMH87_005788: hypothetical protein [K11251]
- LMH87_009380: hypothetical protein [K11662]
- LMH87_012160: hypothetical protein [K11663]
- LMH87_002555: hypothetical protein [K08874]
- LMH87_000438: hypothetical protein [K11339]
- LMH87_004607: hypothetical protein [K11322]
- LMH87_005070: hypothetical protein [K11344]
- LMH87_000680: hypothetical protein [K11304; EC 2.3.1.48]

This pathway is ATP-dependent chromatin remodeling - Akanthomyces muscarius.
KEGG pathway amus03082
Class: Genetic Information Processing > Chromosome
